# Exopolysaccharide biosynthesis - Kluyvera cryocrescens
KEGG pathway kcy00543
Organism: Kluyvera cryocrescens (Prokaryotes > Bacteria > Enterobacteria > Kluyvera)
The steps and any description are KEGG's general ones. This genome's genes are matched to them by orthology.
Class: Metabolism > Glycan biosynthesis and metabolism

Genes
  wcaJ (RIN60_08235): undecaprenyl-phosphate glucose phosphotransferase [K03606; EC 2.7.8.31]
  wcaI (RIN60_08220): colanic acid biosynthesis fucosyltransferase WcaI [K03208]
  wcaF (RIN60_08200): colanic acid biosynthesis acetyltransferase WcaF [K03818; EC 2.3.1.-]
  wcaE (RIN60_08195): colanic acid biosynthesis glycosyltransferase WcaE [K13683; EC 2.4.-.-]
  wcaC (RIN60_08185): colanic acid biosynthesis glycosyltransferase WcaC [K13684; EC 2.4.-.-]
  wcaB (RIN60_08180): colanic acid biosynthesis acetyltransferase WcaB [K03819; EC 2.3.1.-]
  RIN60_18050: serine acetyltransferase [K03819; EC 2.3.1.-]
  wcaA (RIN60_08175): colanic acid biosynthesis glycosyltransferase WcaA [K25875]
  wcaL (RIN60_08250): colanic acid biosynthesis glycosyltransferase WcaL [K16703; EC 2.4.-.-]
  wcaK (RIN60_08245): colanic acid biosynthesis pyruvyl transferase WcaK [K16710]
  wecA (RIN60_21860): UDP-N-acetylglucosamine--undecaprenyl-phosphate N-acetylglucosaminephosphotransferase [K02851; EC 2.7.8.33, 2.7.8.35]
  wecG (RIN60_21805): lipopolysaccharide N-acetylmannosaminouronosyltransferase [K02852; EC 2.4.1.180]
  RIN60_21815: TDP-N-acetylfucosamine:lipid II N-acetylfucosaminyltransferase [K12582; EC 2.4.1.325]
  cysE (RIN60_00905): serine O-acetyltransferase [K00640; EC 2.3.1.30]
